# ErbB signaling pathway - Numenius arquata (Eurasian curlew)
KEGG pathway narq04012
Organism: Numenius arquata (Eurasian curlew) (Eukaryotes > Animals > Birds > other Neoaves)
Genes are placed on KEGG's reference pathway by orthology. The organism may not use every step.
Only part of this genome's gene assignments is listed here.
Class: Environmental Information Processing > Signal transduction

The ErbB family of receptor tyrosine kinases (RTKs) couples binding of extracellular growth factor ligands to intracellular signaling pathways regulating diverse biologic responses, including proliferation, differentiation, cell motility, and survival. Ligand binding to the four closely related members of this RTK family -epidermal growth factor receptor (EGFR, also known as ErbB-1 or HER1), ErbB-2 (HER2), ErbB-3 (HER3), and ErbB-4 (HER4)-induces the formation of receptor homo- and heterodimers and the activation of the intrinsic kinase domain, resulting in phosphorylation on specific tyrosine residues (pY) within the cytoplasmic tail. Signaling effectors containing binding pockets for pY-containing peptides are recruited to activated receptors and induce the various signaling pathways. The Shc- and/or Grb2-activated mitogen-activated protein kinase (MAPK) pathway is a common target downstream of all ErbB receptors. Similarly, the phosphatidylinositol-3-kinase (PI-3K) pathway is directly or indirectly activated by most ErbBs. Several cytoplasmic docking proteins appear to be recruited by specific ErbB receptors and less exploited by others. These include the adaptors Crk, Nck, the phospholipase C gamma (PLCgamma), the intracellular tyrosine kinase Src, or the Cbl E3 ubiquitin protein ligase.

## Interactions and regulation (reference wiring, genes placed by orthology)
- EGF activates EGFR.
- EGFR activates PLCG1/PLCG2/141462832 [PLCG1], 141474646 [STAT5B], CRKL/CRK and SHC1 group (SHC1, SHC2, SHC3, SHC4) by phosphorylation.
- EGFR activates SRC and GRB2.
- PLCG1/PLCG2/141462832 [PLCG1] is linked to CAMK2D group (CAMK2D, CAMK2G, CAMK2A, CAMK2B) via D-myo-Inositol 1,4,5-trisphosphate.
- PLCG1/PLCG2/141462832 [PLCG1] is linked to PRKCA/PRKCB via Diacylglycerol.
- SRC activates PTK2 by phosphorylation.
- CRKL/CRK activates ABL1/ABL2.
- SHC1 group activates GRB2.
- GRB2 activates SOS2/SOS1.
- SOS2/SOS1 activates HRAS/KRAS/NRAS.
- HRAS/KRAS/NRAS activates BRAF/RAF1.
- BRAF/RAF1 activates MAP2K1/MAP2K2 by phosphorylation.
- MAP2K1/MAP2K2 activates MAPK1 by phosphorylation.
- MAPK1 activates MYC by phosphorylation.
- GRB2 activates GAB1.
- GAB1 activates PIK3CB group (PIK3CB, PIK3CA, PIK3CD, PIK3R3, PIK3R2, PIK3R1).
- PIK3CB group is linked to AKT1/AKT3 via Phosphatidylinositol-3,4,5-trisphosphate.
- AKT1/AKT3 activates MTOR by phosphorylation.
- AKT1/AKT3 inhibits GSK3B, CDKN1B and 141471615 [CDKN1A] by phosphorylation.
- MTOR activates RPS6KB1 by phosphorylation.
- MTOR inhibits EIF4EBP1 by phosphorylation.
- EGFR activates PLCG1/PLCG2/141462832 [PLCG1], CBL, 141474646 [STAT5B] and CRKL/CRK by phosphorylation.
- EGFR activates SRC and GRB2.
- AREG activates EGFR.
- HBEGF activates EGFR and ERBB4.
- ERBB4 activates SHC1 group by phosphorylation.
- ERBB4 activates GRB2 and PIK3CB group.
- ERBB4 activates 141474646 [STAT5B] by phosphorylation.
- ERBB2 activates SHC1 group by phosphorylation.
- ERBB2 activates GRB2.
- PAK2 group (PAK2, PAK3, PAK5, PAK6) acts indirectly on MAP2K4.
- MAP2K4 activates MAPK8/MAPK10/MAPK9 by phosphorylation.
- MAPK8/MAPK10/MAPK9 activates JUN by phosphorylation.
- NRG2 activates ERBB3 and ERBB4.
- ERBB3 activates PIK3CB group.
- The complex of ERBB3 + ERBB2 activates SHC1 group by phosphorylation.
- The complex of ERBB3 + ERBB2 activates GRB2.
- NRG3 activates ERBB4.
- The complex of ERBB4 + ERBB2 activates SHC1 group by phosphorylation.
- The complex of ERBB4 + ERBB2 activates GRB2 and PIK3CB group.

## Genes
- PIK3CB (141468285): phosphatidylinositol-4,5-bisphosphate 3-kinase catalytic subunit alpha/beta/delta [K00922; EC 2.7.1.153]
- PIK3CA (141468366): phosphatidylinositol-4,5-bisphosphate 3-kinase catalytic subunit alpha/beta/delta [K00922; EC 2.7.1.153]
- PIK3CD (141473907): phosphatidylinositol-4,5-bisphosphate 3-kinase catalytic subunit alpha/beta/delta [K00922; EC 2.7.1.153]
- 141462832: phosphatidylinositol phospholipase C, gamma-1 [K01116; EC 3.1.4.11]
- PLCG1 (141471257): phosphatidylinositol phospholipase C, gamma-1 [K01116; EC 3.1.4.11]
- PIK3R3 (141467954): phosphoinositide-3-kinase regulatory subunit alpha/beta/delta [K02649]
- PIK3R2 (141475320): phosphoinositide-3-kinase regulatory subunit alpha/beta/delta [K02649]
- PIK3R1 (141477471): phosphoinositide-3-kinase regulatory subunit alpha/beta/delta [K02649]
- PRKCA (141473021): classical protein kinase C alpha type [K02677; EC 2.7.11.13]
- HRAS (141466173): GTPase HRas [K02833]
- GSK3B (141472575): glycogen synthase kinase 3 beta [K03083; EC 2.7.11.26]
- SOS2 (141465218): son of sevenless [K03099]
- SOS1 (141466360): son of sevenless [K03099]
- EGF (141464678): epidermal growth factor [K04357]
- EGFR (141463851): epidermal growth factor receptor [K04361; EC 2.7.10.1]
- GRB2 (141473081): growth factor receptor-bound protein 2 [K04364]
- BRAF (141462556): B-Raf proto-oncogene serine/threonine-protein kinase [K04365; EC 2.7.11.1]
- RAF1 (141467178): RAF proto-oncogene serine/threonine-protein kinase [K04366; EC 2.7.11.1]
- MAP2K1 (141470484): mitogen-activated protein kinase kinase 1 [K04368; EC 2.7.12.2]
- MAP2K2 (141475361): mitogen-activated protein kinase kinase 2 [K04369; EC 2.7.12.2]
- MAPK1 (141472693): mitogen-activated protein kinase 1/3 [K04371; EC 2.7.11.24]
- MYC (141463124): Myc proto-oncogene protein [K04377]
- PAK2 (141468897): p21-activated kinase 2 [K04410; EC 2.7.11.1]
- MAP2K4 (141472780): mitogen-activated protein kinase kinase 4 [K04430; EC 2.7.12.2]
- CRKL (141472492): C-crk adapter molecule crk [K04438]
- CRK (141473226): C-crk adapter molecule crk [K04438]
- MAPK8 (141469399): mitogen-activated protein kinase 8/9/10 (c-Jun N-terminal kinase) [K04440; EC 2.7.11.24]
- MAPK10 (141469635): mitogen-activated protein kinase 8/9/10 (c-Jun N-terminal kinase) [K04440; EC 2.7.11.24]
- MAPK9 (141470093): mitogen-activated protein kinase 8/9/10 (c-Jun N-terminal kinase) [K04440; EC 2.7.11.24]
- JUN (141467076): transcription factor AP-1 [K04448]
- AKT1 (141466221): RAC serine/threonine-protein kinase [K04456; EC 2.7.11.1]
- AKT3 (141479015): RAC serine/threonine-protein kinase [K04456; EC 2.7.11.1]
- CAMK2D (141469056): calcium/calmodulin-dependent protein kinase (CaM kinase) II [K04515; EC 2.7.11.17]
- CAMK2G (141469594): calcium/calmodulin-dependent protein kinase (CaM kinase) II [K04515; EC 2.7.11.17]
- CAMK2A (141469721): calcium/calmodulin-dependent protein kinase (CaM kinase) II [K04515; EC 2.7.11.17]
- CAMK2B (141475810): calcium/calmodulin-dependent protein kinase (CaM kinase) II [K04515; EC 2.7.11.17]
- RPS6KB1 (141473352): ribosomal protein S6 kinase beta [K04688; EC 2.7.11.1]
- CBL (141474450): E3 ubiquitin-protein ligase CBL [K04707; EC 2.3.2.27]
- ERBB2 (141474743): receptor tyrosine-protein kinase erbB-2 [K05083; EC 2.7.10.1]
- ERBB3 (141478041): receptor tyrosine-protein kinase erbB-3 [K05084; EC 2.7.10.1]
- ERBB4 (141463458): receptor tyrosine-protein kinase erbB-4 [K05085; EC 2.7.10.1]
- NRG2 (141469905): neuregulin 2 [K05456]
- NRG3 (141469236): neuregulin 3 [K05457]
- SRC (141471062): tyrosine-protein kinase Src [K05704; EC 2.7.10.2]
- PTK2 (141463404): focal adhesion kinase 1 [K05725; EC 2.7.10.2]
- PAK3 (141464365): p21-activated kinase 3 [K05733; EC 2.7.11.1]
- PAK6 (141465691): p21-activated kinase 6 [K05735; EC 2.7.11.1]
- PAK5 (141466356): p21-activated kinase 5 [K05736; EC 2.7.11.1]
- PLCG2 (141471347): phosphatidylinositol phospholipase C, gamma-2 [K05859; EC 3.1.4.11]
- SHC1 (141475822): SHC-transforming protein 1 [K06279]
- ABL1 (141473538): abelson tyrosine-protein kinase 1 [K06619; EC 2.7.10.2]
- CDKN1B (141465313): cyclin-dependent kinase inhibitor 1B [K06624]
- 141471615: cyclin-dependent kinase inhibitor 1A [K06625]
- MTOR (141474078): serine/threonine-protein kinase mTOR [K07203; EC 2.7.11.1]
- EIF4EBP1 (141475741): eukaryotic translation initiation factor 4E binding protein 1 [K07205]
- KRAS (141462503): GTPase KRas [K07827]
- NRAS (141475241): GTPase NRas [K07828]
- HBEGF (141470476): heparin-binding EGF-like growth factor [K08523]
- ABL2 (141468000): abelson tyrosine-protein kinase 2 [K08887; EC 2.7.10.2]
- GAB1 (141469212): GRB2-associated-binding protein 1 [K09593]
- AREG (141465029): amphiregulin [K09782]
- 141474646: signal transducer and activator of transcription 5B [K11224]
- SHC2 (141475337): SHC-transforming protein 2 [K17447]
- SHC3 (141476957): SHC-transforming protein 3 [K17448]
- SHC4 (141469934): SHC-transforming protein 4 [K17449]
- PRKCB (141471952): classical protein kinase C beta type [K19662; EC 2.7.11.13]
